Organism: Sorghum bicolor
Source: MapMan bin assignment (PLAZA 5.0)

Genes assigned to this bin (1):
- LOC8057826 (phosphatidylinositol-3-phosphatase myotubularin-1)

MapMan bin: Multi-process regulation > phosphatidylinositol and inositol phosphate system > degradation > phosphatidylinositol 3-phosphate phosphatase (MTM)
Identifier: 27.5.2.6
Parent bin: Multi-process regulation > phosphatidylinositol and inositol phosphate system > degradation
